Carbohydrate metabolism > mannose metabolism > phosphomannose isomerase (PMI)
Miscanthus sinensis, MapMan bin assignment (PLAZA 5.0)

Identifier: 3.6.1
Parent bin: Carbohydrate metabolism > mannose metabolism

Genes assigned to this bin (4):
Misin05G110700, Misin06G068300, Misin10G152000, Misin09G166700
